Glycolysis / Gluconeogenesis - Serinus canaria (common canary)
KEGG pathway scan00010
Organism: Serinus canaria (common canary) (Eukaryotes > Animals > Birds > Passeriformes)
Projected from a reference pathway through KEGG orthologs, so not all of it need apply to this organism.
Class: Metabolism > Carbohydrate metabolism

Glycolysis is the process of converting glucose into pyruvate and generating small amounts of ATP (energy) and NADH (reducing power). It is a central pathway that produces important precursor metabolites: six-carbon compounds of glucose-6P and fructose-6P and three-carbon compounds of glycerone-P, glyceraldehyde-3P, glycerate-3P, phosphoenolpyruvate, and pyruvate. Acetyl-CoA, another important precursor metabolite, is produced by oxidative decarboxylation of pyruvate. When the enzyme genes of this pathway are examined in completely sequenced genomes, the reaction steps of three-carbon compounds from glycerone-P to pyruvate form a conserved core module, which is found in almost all organisms and which sometimes contains operon structures in bacterial genomes. Gluconeogenesis is a synthesis pathway of glucose from noncarbohydrate precursors. It is essentially a reversal of glycolysis with minor variations of alternative paths.

Glycolysis (Embden-Meyerhof pathway), glucose => pyruvate (module M00001, complete in this genome)
1) alpha-D-Glucose => alpha-D-Glucose 6-phosphate. ATP + alpha-D-Glucose <=> ADP + alpha-D-Glucose 6-phosphate (R01786, EC 2.7.1.1, 2.7.1.2). Catalysed by hexokinase: HK3 (103817507), 103822724, HKDC1 (103823724), HK1 (103823725); glucokinase: GCK (108963196). Alternatively: alpha-D-Glucose + ADP <=> alpha-D-Glucose 6-phosphate + AMP (R09085, EC 2.7.1.147). Catalysed by ADP-dependent glucokinase: ADPGK (103816150).
2) alpha-D-Glucose 6-phosphate <=> D-Fructose 6-phosphate (R13199, EC 5.3.1.9). Catalysed by glucose-6-phosphate isomerase: GPI (103821187).
3) D-Fructose 6-phosphate => D-Fructose 1,6-bisphosphate. ATP + D-Fructose 6-phosphate <=> ADP + D-Fructose 1,6-bisphosphate (R00756, EC 2.7.1.11). Catalysed by 6-phosphofructokinase 1: PFKP (103812734), PFKL (103815490).
4) D-Fructose 1,6-bisphosphate <=> Glycerone phosphate + D-Glyceraldehyde 3-phosphate (R01068, EC 4.1.2.13). Catalysed by fructose-bisphosphate aldolase, class I: ALDOC (103820123), ALDOB (103821445).
5) Glycerone phosphate <=> D-Glyceraldehyde 3-phosphate. D-Glyceraldehyde 3-phosphate <=> Glycerone phosphate (R01015, EC 5.3.1.1). Catalysed by triosephosphate isomerase (TIM): TPI1 (103827144).
6) D-Glyceraldehyde 3-phosphate <=> 3-Phospho-D-glyceroyl phosphate. D-Glyceraldehyde 3-phosphate + Orthophosphate + NAD+ <=> 3-Phospho-D-glyceroyl phosphate + NADH + H+ (R01061, EC 1.2.1.12). Catalysed by glyceraldehyde 3-phosphate dehydrogenase (phosphorylating): GAPDH (103827158).
7) 3-Phospho-D-glyceroyl phosphate <=> 3-Phospho-D-glycerate. ATP + 3-Phospho-D-glycerate <=> ADP + 3-Phospho-D-glyceroyl phosphate (R01512, EC 2.7.2.3). Catalysed by phosphoglycerate kinase: PGK1 (103816345).
8) 3-Phospho-D-glycerate <=> 2-Phospho-D-glycerate. 2-Phospho-D-glycerate <=> 3-Phospho-D-glycerate (R01518, EC 5.4.2.11). Catalysed by 2,3-bisphosphoglycerate-dependent phosphoglycerate mutase: PGAM1 (103813881); bisphosphoglycerate/phosphoglycerate mutase: BPGM (103820477).
9) 2-Phospho-D-glycerate <=> Phosphoenolpyruvate. 2-Phospho-D-glycerate <=> Phosphoenolpyruvate + H2O (R00658, EC 4.2.1.11). Catalysed by enolase 1/2/3: ENO1 (103820786), ENO2 (103827161); enolase 4: ENO4 (103814119).
10) Phosphoenolpyruvate => Pyruvate. ATP + Pyruvate <=> ADP + Phosphoenolpyruvate (R00200, EC 2.7.1.40). Catalysed by pyruvate kinase: PKM (103815943).

Gluconeogenesis, oxaloacetate => fructose-6P (module M00003, complete in this genome)
1) Oxaloacetate => Phosphoenolpyruvate. GTP + Oxaloacetate <=> GDP + Phosphoenolpyruvate + CO2 (R00431, EC 4.1.1.32). Catalysed by phosphoenolpyruvate carboxykinase (GTP): PCK1 (103818749). Alternatively: ITP + Oxaloacetate <=> IDP + Phosphoenolpyruvate + CO2 (R00726, EC 4.1.1.32). Catalysed by phosphoenolpyruvate carboxykinase (GTP): PCK1.
2) Phosphoenolpyruvate <=> 2-Phospho-D-glycerate. Reaction R00658 (ENO1, ENO2, ENO4), as in step 9 of module M00001.
3) 2-Phospho-D-glycerate <=> 3-Phospho-D-glycerate. Reaction R01518 (PGAM1, BPGM), as in step 8 of module M00001.
4) 3-Phospho-D-glycerate <=> 3-Phospho-D-glyceroyl phosphate. Reaction R01512 (PGK1), as in step 7 of module M00001.
5) 3-Phospho-D-glyceroyl phosphate <=> D-Glyceraldehyde 3-phosphate. Reaction R01061 (GAPDH), as in step 6 of module M00001.
6) D-Glyceraldehyde 3-phosphate <=> Glycerone phosphate. Reaction R01015 (TPI1), as in step 5 of module M00001.
7) Glycerone phosphate + D-Glyceraldehyde 3-phosphate <=> D-Fructose 1,6-bisphosphate. Reaction R01068 (ALDOC, ALDOB), as in step 4 of module M00001.
8) D-Fructose 1,6-bisphosphate => D-Fructose 6-phosphate. D-Fructose 1,6-bisphosphate + H2O <=> D-Fructose 6-phosphate + Orthophosphate (R00762, EC 3.1.3.11). Catalysed by fructose-1,6-bisphosphatase I: FBP1 (103822944), FBP2 (103822945).

Pyruvate oxidation, pyruvate => acetyl-CoA (module M00307, complete in this genome)
1) Pyruvate + Thiamin diphosphate => 2-(alpha-Hydroxyethyl)thiamine diphosphate. Pyruvate + Thiamin diphosphate <=> 2-(alpha-Hydroxyethyl)thiamine diphosphate + CO2 (R00014, EC 1.2.4.1). Catalysed by pyruvate dehydrogenase E1 component subunit alpha: PDHA1 (103815841); pyruvate dehydrogenase E1 component subunit beta: PDHB (103817192).
2) 2-(alpha-Hydroxyethyl)thiamine diphosphate + Enzyme N6-(lipoyl)lysine <=> [Dihydrolipoyllysine-residue acetyltransferase] S-acetyldihydrolipoyllysine + Thiamin diphosphate (R03270, EC 1.2.4.1). Catalysed by pyruvate dehydrogenase E1 component subunit alpha: PDHA1; pyruvate dehydrogenase E1 component subunit beta: PDHB.
3) [Dihydrolipoyllysine-residue acetyltransferase] S-acetyldihydrolipoyllysine <=> Acetyl-CoA + Enzyme N6-(dihydrolipoyl)lysine. Acetyl-CoA + Enzyme N6-(dihydrolipoyl)lysine <=> CoA + [Dihydrolipoyllysine-residue acetyltransferase] S-acetyldihydrolipoyllysine (R02569, EC 2.3.1.12). Catalysed by pyruvate dehydrogenase E2 component (dihydrolipoyllysine-residue acetyltransferase): DLAT (103823027).
* Alternative to steps 1-3: Pyruvate => Acetyl-CoA. Pyruvate + CoA + NAD+ <=> Acetyl-CoA + CO2 + NADH + H+ (R00209, EC 1.2.1.104). Catalysed by pyruvate dehydrogenase E1 component subunit alpha: PDHA1; pyruvate dehydrogenase E1 component subunit beta: PDHB; dihydrolipoyl dehydrogenase: DLD (103813719); pyruvate dehydrogenase E2 component (dihydrolipoyllysine-residue acetyltransferase): DLAT.
4) Enzyme N6-(dihydrolipoyl)lysine <=> Enzyme N6-(lipoyl)lysine. Enzyme N6-(dihydrolipoyl)lysine + NAD+ <=> Enzyme N6-(lipoyl)lysine + NADH + H+ (R07618, EC 1.8.1.4). Catalysed by dihydrolipoyl dehydrogenase: DLD.

Further reactions
* alpha-D-Glucose <=> beta-D-Glucose (R01602, EC 5.1.3.3). Catalysed by aldose 1-epimerase: GALM (103821326).
* beta-D-Glucose => beta-D-Glucose 6-phosphate. ATP + beta-D-Glucose <=> ADP + beta-D-Glucose 6-phosphate (R01600, EC 2.7.1.1, 2.7.1.2). Catalysed by hexokinase: HK3, 103822724, HKDC1, HK1; glucokinase: GCK.
* beta-D-Glucose <=> beta-D-Glucose 6-phosphate. beta-D-Glucose + ADP <=> beta-D-Glucose 6-phosphate + AMP (R09086, EC 2.7.1.147). Catalysed by ADP-dependent glucokinase: ADPGK.
* alpha-D-Glucose 6-phosphate => alpha-D-Glucose. alpha-D-Glucose 6-phosphate + H2O <=> alpha-D-Glucose + Orthophosphate (R01788, EC 3.1.3.9). Catalysed by glucose-6-phosphatase: G6PC2 (103814411), G6PC1 (103821577), G6PC3 (103825224).
* alpha-D-Glucose 6-phosphate <=> beta-D-Glucose 6-phosphate (R02739, EC 5.3.1.9). Catalysed by glucose-6-phosphate isomerase: GPI.
* alpha-D-Glucose 6-phosphate <=> beta-D-Fructose 6-phosphate (R02740, EC 5.3.1.9). Catalysed by glucose-6-phosphate isomerase: GPI.
* 3-Phospho-D-glyceroyl phosphate <=> 2,3-Bisphospho-D-glycerate (R01662, EC 5.4.2.4). Catalysed by bisphosphoglycerate/phosphoglycerate mutase: BPGM.
* 2,3-Bisphospho-D-glycerate <=> 3-Phospho-D-glycerate. 2,3-Bisphospho-D-glycerate + Protein histidine <=> 3-Phospho-D-glycerate + Protein N(tau)-phospho-L-histidine (R01516, EC 5.4.2.11). Catalysed by bisphosphoglycerate/phosphoglycerate mutase: BPGM.
* 2,3-Bisphospho-D-glycerate => 2-Phospho-D-glycerate. 2,3-Bisphospho-D-glycerate + H2O <=> 2-Phospho-D-glycerate + Orthophosphate (R09532, EC 3.1.3.80). Catalysed by multiple inositol-polyphosphate phosphatase / 2,3-bisphosphoglycerate 3-phosphatase: MINPP1 (103814225).
* Acetate => Acetyl-CoA. ATP + Acetate + CoA <=> AMP + Diphosphate + Acetyl-CoA (R00235, EC 6.2.1.1). Catalysed by acetyl-CoA synthetase: ACSS2 (103818596), ACSS1 (103821380), 103826530.
* Acetaldehyde <=> Acetate. Acetaldehyde + NAD+ + H2O <=> Acetate + NADH + H+ (R00710, EC 1.2.1.3). Catalysed by aldehyde dehydrogenase (NAD+): ALDH2 (103818306), 103820318, 103825293; aldehyde dehydrogenase family 9 member A1: ALDH9A1 (103823370); aldehyde dehydrogenase family 7 member A1: ALDH7A1 (103821480).
* Acetaldehyde <=> Acetate. Acetaldehyde + NADP+ + H2O <=> Acetate + NADPH + H+ (R00711, EC 1.2.1.5). Catalysed by aldehyde dehydrogenase (NAD(P)+): ALDH3B1 (103822172), 103822173.
* (S)-Lactate <=> Pyruvate. (S)-Lactate + NAD+ <=> Pyruvate + NADH + H+ (R00703, EC 1.1.1.27). Catalysed by L-lactate dehydrogenase: LDHB (103819574), 103826768.
* Ethanol <=> Acetaldehyde. Ethanol + NADP+ <=> Acetaldehyde + NADPH + H+ (R00746, EC 1.1.1.2). Catalysed by alcohol dehydrogenase (NADP+): AKR1A1 (103814983).
* Ethanol <=> Acetaldehyde. Ethanol + NAD+ <=> Acetaldehyde + NADH + H+ (R00754, EC 1.1.1.1). Catalysed by S-(hydroxymethyl)glutathione dehydrogenase / alcohol dehydrogenase: 103826034; alcohol dehydrogenase 1/7: 103826032, 103826033, 115483835.
* D-Glucose 1-phosphate <=> alpha-D-Glucose 6-phosphate (R00959, EC 5.4.2.2). Catalysed by phosphoglucomutase: PGM1 (103815068); phosphoglucomutase / phosphopentomutase: PGM2 (103824722).

Compounds on the reference map, across all species
Pyruvate; Acetyl-CoA; D-Glucose; Acetate; Oxaloacetate; Thiamin diphosphate; Phosphoenolpyruvate; Acetaldehyde; D-Fructose 6-phosphate; D-Glucose 1-phosphate; Glycerone phosphate; D-Glyceraldehyde 3-phosphate; (S)-Lactate; 3-Phospho-D-glycerate; beta-D-Glucose; 3-Phospho-D-glyceroyl phosphate; alpha-D-Glucose; D-Fructose 1,6-bisphosphate; Ethanol; 2-Phospho-D-glycerate; alpha-D-Glucose 6-phosphate; 2,3-Bisphospho-D-glycerate; beta-D-Glucose 6-phosphate; Salicin; 2-(alpha-Hydroxyethyl)thiamine diphosphate; Arbutin; Arbutin 6-phosphate; Salicin 6-phosphate; Enzyme N6-(lipoyl)lysine; Enzyme N6-(dihydrolipoyl)lysine; [Dihydrolipoyllysine-residue acetyltransferase] S-acetyldihydrolipoyllysine

Modules complete in this genome
* Glycolysis, core module involving three-carbon compounds (M00002)
* Gluconeogenesis, oxaloacetate => fructose-6P (M00003)
* Glycolysis (Embden-Meyerhof pathway), glucose => pyruvate (M00001)
* Pyruvate oxidation, pyruvate => acetyl-CoA (M00307)

Related pathways
* Citrate cycle (TCA cycle); Pentose phosphate pathway; Starch and sucrose metabolism; Pyruvate metabolism; Propanoate metabolism
